16bestgem Chordaria linearis: PWY1ZNC-1
Organism: Chordaria linearis
4 reactions and 9 genes.

reaction | equation | compartment | EC | gene rule | PMID
ATP:sulfate adenylyltransferase | ATP + H+ + sulfate <-> adenosine 5'-phosphosulfate + diphosphate | cytosol | - | (C_linearis_contig23_5965_1) or (C_linearis_contig15_3336_1) or (C_linearis_contig3_7907_1) or (C_linearis_contig46_11005_1) or (C_linearis_contig146_3026_1) or (C_linearis_contig48_11202_1 and C_linearis_contig23_5965_1) | -
ATP:adenylylsulfate 3'-phosphotransferase | adenosine 5'-phosphosulfate + ATP -> H+ + 3'-phosphoadenylyl-sulfate + ADP | cytosol | - | (C_linearis_contig146_3026_1) or (C_linearis_contig3_7907_1) or (C_linearis_contig23_5965_1) or (C_linearis_contig46_11005_1) or (C_linearis_contig48_11202_1 and C_linearis_contig23_5965_1) or (C_linearis_contig9_16563_1) | -
1.8.4.8-RXN | 3'-phosphoadenylyl-sulfate + a reduced thioredoxin -> adenosine 3',5'-bisphosphate + sulfite + an oxidized thioredoxin + 2 H+ | cytosol | - | C_linearis_contig32_8536_1 | -
SULFITE-REDUCTASE-FERREDOXIN-RXN | sulfite + 6 a reduced ferredoxin [iron-sulfur] cluster + 8 H+ -> hydrogen sulfide + 6 an oxidized ferredoxin [iron-sulfur] cluster + 3 H2O | cytosol | - | C_linearis_contig29_7297_1 | -